# Photosynthesis > photophosphorylation > photosystem II > PS-II complex > component PsbK

Organism: Allium sativum
Source: MapMan bin assignment (PLAZA 5.0)

Genes assigned to this bin (1):
- Asa7G06004

Identifier: 1.1.1.2.5
Parent bin: Photosynthesis > photophosphorylation > photosystem II > PS-II complex
